2-deoxy-D-ribose 1-phosphate degradation in Dolosicoccus paucivorans

Class: Carbohydrate degradation. Proteins placed by automatic annotation (unreviewed entries).

Sub-pathway: D-glyceraldehyde 3-phosphate and acetaldehyde from 2-deoxy-alpha-D-ribose 1-phosphate
Step 2 of 2: deoxyribose-phosphate aldolase (EC 4.1.2.4). Genes: deoC (CJ205_03345, A0A1G8L145)
  2-deoxy-D-ribose 5-phosphate = D-glyceraldehyde 3-phosphate + acetaldehyde [RHEA:12821]
